Myo-inositol biosynthesis in Lottia gigantea

Class: Polyol metabolism. Proteins placed by automatic annotation (unreviewed entries).

Sub-pathway: myo-inositol from D-glucose 6-phosphate
Step 1 of 2: inositol-3-phosphate synthase (EC 5.5.1.4). Genes: LOTGIDRAFT_225722 (V4B2T7)
  D-glucose 6-phosphate = 1D-myo-inositol 3-phosphate [RHEA:10716]
Step 2 of 2: inositol-phosphate phosphatase (EC 3.1.3.25). Genes: LOTGIDRAFT_178401 (V4C0V3)
  a myo-inositol phosphate + H2O = myo-inositol + phosphate [RHEA:24056]
